Nitrogen metabolism - Pollutimonas sp. M17
KEGG pathway poll00910
Organism: Pollutimonas sp. M17 (Prokaryotes > Bacteria > Betaproteobacteria > Pollutimonas)
Derived from the reference map by orthology, which does not show that the pathway is active here.
Class: Metabolism > Energy metabolism

Assimilatory nitrate reduction, nitrate => ammonia (module M00531, complete in this genome)
1) Nitrate <=> Nitrite. Nitrite + Acceptor + H2O <=> Nitrate + Reduced acceptor (R00798, EC 1.7.99.-). Catalysed by assimilatory nitrate reductase catalytic subunit: OEG81_00130.
2) Nitrite => Ammonia. Ammonia + 3 NAD+ + 2 H2O <=> Nitrite + 3 NADH + 3 H+ (R00787, EC 1.7.1.4). Catalysed by nitrite reductase [NAD(P)H] small subunit: nirD (OEG81_00135); nitrite reductase [NAD(P)H] large subunit: nirB (OEG81_00140). Alternatively: Ammonia + 3 NADP+ + 2 H2O <=> Nitrite + 3 NADPH + 3 H+ (R00789, EC 1.7.1.4). Catalysed by nitrite reductase [NAD(P)H] small subunit: nirD; nitrite reductase [NAD(P)H] large subunit: nirB.

Denitrification, nitrate => nitrogen (module M00529, partly present)
1) Nitrate <=> Nitrite. Reaction R00798 (OEG81_00130), as in step 1 of module M00531.
2) Nitrite => Nitric oxide. Nitric oxide + H2O + Ferricytochrome c <=> Nitrite + Ferrocytochrome c + H+ (R00783, EC 1.7.2.1). Catalysed by nitrite reductase (NO-forming): nirK (OEG81_01645), nirK (OEG81_11200). Alternatively: Nitric oxide + H2O + Oxidized azurin <=> Nitrite + Reduced azurin + H+ (R00785, EC 1.7.2.1). Catalysed by nitrite reductase (NO-forming): nirK.
3) Nitric oxide => Nitrous oxide. 2 Nitric oxide + 2 Ferrocytochrome c + 2 H+ <=> Nitrous oxide + 2 Ferricytochrome c + H2O (R00294, EC 1.7.2.5). Catalysed by nitric oxide reductase subunit C: OEG81_14745; nitric oxide reductase subunit B: OEG81_06300, OEG81_14750.
4) Nitrous oxide => Nitrogen. Reaction R02804. No gene is listed for this step.

Further reactions
Ammonia => L-Glutamine. ATP + L-Glutamate + Ammonia <=> ADP + Orthophosphate + L-Glutamine (R00253, EC 6.3.1.2). Catalysed by glutamine synthetase: glnA (OEG81_09415).
L-Glutamate <=> Ammonia. L-Glutamate + NAD+ + H2O <=> 2-Oxoglutarate + Ammonia + NADH + H+ (R00243, EC 1.4.1.3). Catalysed by glutamate dehydrogenase (NAD(P)+): OEG81_16585.
L-Glutamate <=> Ammonia. L-Glutamate + NADP+ + H2O <=> 2-Oxoglutarate + Ammonia + NADPH + H+ (R00248, EC 1.4.1.13, 1.4.1.3, 1.4.1.4). Catalysed by glutamate dehydrogenase (NAD(P)+): OEG81_16585; glutamate dehydrogenase (NADP+): gdhA (OEG81_10665); glutamate synthase (NADPH) large chain: OEG81_00840; glutamate synthase (NADPH) small chain: OEG81_00835.
L-Glutamine => L-Glutamate. 2 L-Glutamate + NADP+ <=> L-Glutamine + 2-Oxoglutarate + NADPH + H+ (R00114, EC 1.4.1.13). Catalysed by glutamate synthase (NADPH) large chain: OEG81_00840; glutamate synthase (NADPH) small chain: OEG81_00835.
CO2 => HCO3-. HCO3- + H+ <=> CO2 + H2O (R10092, EC 4.2.1.1). Catalysed by carbonic anhydrase: OEG81_00070, OEG81_04970, OEG81_13220.
2-Nitropropane => Nitrite. Ethylnitronate + Oxygen + Reduced FMN <=> Acetaldehyde + Nitrite + FMN + H2O (R00025, EC 1.13.12.16). Catalysed by nitronate monooxygenase: OEG81_02380, OEG81_07175.

Other genes on the map
OEG81_00155: ABC transporter substrate-binding protein [K15576]
ntrB (OEG81_00150): nitrate ABC transporter permease [K15577]
OEG81_00145: ABC transporter ATP-binding protein [K15578; EC 7.3.2.4]

Modules complete in this genome
Assimilatory nitrate reduction, nitrate => ammonia (M00531)
